Organism: Phyllostachys heterocycla
Source: PlantRegMap
Method: promoter scan with the factor's binding motif, no further support

Genes with the motif in their promoter (1057):
PH01000000G0350, PH01000000G1660, PH01000000G2120, PH01000000G5200, PH01000001G0880, PH01000002G1400, PH01000002G1820, PH01000002G1850, PH01000003G0190, PH01000003G0390, PH01000003G1440, PH01000005G1580, PH01000005G1950, PH01000005G3390, PH01000005G4070, PH01000006G3570, PH01000007G1960, PH01000007G2030, PH01000007G2860, PH01000007G3010, PH01000008G1030, PH01000008G1530, PH01000010G0460, PH01000010G1080, PH01000010G3140,
PH01000014G1100, PH01000014G1320, PH01000015G2160, PH01000015G2600, PH01000017G1100, PH01000017G2310, PH01000019G1900, PH01000019G2460, PH01000020G0020, PH01000021G0060, PH01000022G0840, PH01000022G1700, PH01000022G1820, PH01000022G2160, PH01000023G1410, PH01000025G0210, PH01000025G0600, PH01000026G0430, PH01000026G1270, PH01000026G1880, PH01000027G0920, PH01000027G1910, PH01000028G0380, PH01000028G2350, PH01000029G0210,
PH01000029G1710, PH01000029G1730, PH01000029G1980, PH01000030G0390, PH01000030G1980, PH01000030G2390, PH01000031G0300, PH01000032G2610, PH01000036G1140, PH01000038G0790, PH01000040G0790, PH01000040G1380, PH01000041G0700, PH01000041G0980, PH01000041G1250, PH01000041G2150, PH01000042G0410, PH01000042G1710, PH01000042G2280, PH01000043G2100, PH01000044G0060, PH01000044G0420, PH01000044G1040, PH01000046G0310, PH01000046G0910,
PH01000047G0140, PH01000048G0270, PH01000048G0850, PH01000049G0280, PH01000050G0410, PH01000051G0520, PH01000052G0040, PH01000052G1410, PH01000053G0400, PH01000054G1690, PH01000055G1690, PH01000055G1940, PH01000056G0920, PH01000057G0430, PH01000057G1310, PH01000058G1380, PH01000059G0480, PH01000060G1060, PH01000061G0080, PH01000061G1340, PH01000062G0100, PH01000063G1430, PH01000066G0090, PH01000066G0950, PH01000066G1230,
PH01000068G0660, PH01000068G1680, PH01000068G1750, PH01000069G1130, PH01000070G0070, PH01000070G0530, PH01000070G0710, PH01000071G0470, PH01000071G1750, PH01000074G0590, PH01000077G0340, PH01000077G1120, PH01000078G0220, PH01000079G0990, PH01000079G1620, PH01000080G0540, PH01000084G0620, PH01000084G1370, PH01000085G0010, PH01000086G0840, PH01000087G1370, PH01000087G1380, PH01000088G0900, PH01000090G1130, PH01000090G1280,
PH01000091G0030, PH01000094G0520, PH01000094G0910, PH01000095G0770, PH01000096G1780, PH01000104G0620, PH01000104G0880, PH01000105G1710, PH01000106G1400, PH01000108G0820, PH01000109G0650, PH01000110G1100, PH01000113G0190, PH01000114G1300, PH01000115G1020, PH01000117G0110, PH01000118G0150, PH01000118G1510, PH01000118G1660, PH01000120G0010, PH01000120G0020, PH01000120G0330, PH01000123G0310, PH01000123G0400, PH01000126G0610,
PH01000127G0540, PH01000127G1210, PH01000130G0430, PH01000130G1160, PH01000131G1240, PH01000131G1340, PH01000133G0540, PH01000133G0910, PH01000138G0070, PH01000138G1240, PH01000139G0820, PH01000140G0110, PH01000140G1290, PH01000140G1330, PH01000140G1440, PH01000142G0590, PH01000144G1380, PH01000145G0870, PH01000145G1450, PH01000146G1260, PH01000146G1270, PH01000147G0010, PH01000147G1100, PH01000147G1500, PH01000149G0780,
PH01000154G1080, PH01000155G1460, PH01000156G0590, PH01000157G0210, PH01000157G0390, PH01000158G0660, PH01000158G1050, PH01000158G1400, PH01000162G0820, PH01000162G1410, PH01000164G0050, PH01000164G0160, PH01000165G1310, PH01000169G0740, PH01000169G1060, PH01000172G0970, PH01000172G1020, PH01000173G0200, PH01000173G1260, PH01000174G0370, PH01000175G0030, PH01000179G0630, PH01000182G1450, PH01000183G0480, PH01000183G0640,
PH01000183G1350, PH01000184G0230, PH01000185G0120, PH01000185G0890, PH01000185G1170, PH01000187G0830, PH01000190G1360, PH01000194G0130, PH01000194G0570, PH01000194G1030, PH01000197G1180, PH01000197G1290, PH01000204G0690, PH01000206G1100, PH01000207G0080, PH01000207G0520, PH01000208G1050, PH01000209G0400, PH01000210G0150, PH01000212G0990, PH01000213G0590, PH01000215G0610, PH01000218G1110, PH01000219G0530, PH01000223G0520,
PH01000224G1180, PH01000225G0520, PH01000226G0700, PH01000227G0250, PH01000227G1370, PH01000228G0130, PH01000236G0850, PH01000237G0810, PH01000237G1150, PH01000237G1250, PH01000241G0710, PH01000242G0910, PH01000243G0510, PH01000243G0570, PH01000243G0810, PH01000244G1210, PH01000255G1250, PH01000256G0310, PH01000256G0530, PH01000258G0900, PH01000259G0350, PH01000259G1230, PH01000259G1320, PH01000261G1160, PH01000262G0160,
PH01000263G0320, PH01000264G0200, PH01000264G1180, PH01000266G1270, PH01000268G0540, PH01000272G0790, PH01000273G0960, PH01000274G0410, PH01000276G0820, PH01000277G1020, PH01000280G0340, PH01000280G1410, PH01000281G0410, PH01000283G0430, PH01000285G0760, PH01000286G0590, PH01000287G0220, PH01000288G0980, PH01000289G0740, PH01000289G0950, PH01000290G0170, PH01000292G0060, PH01000292G1220, PH01000293G0380, PH01000293G0390,
PH01000294G0320, PH01000295G0880, PH01000296G1060, PH01000297G0640, PH01000298G0070, PH01000298G0570, PH01000299G0380, PH01000300G0900, PH01000301G0870, PH01000305G1060, PH01000312G0410, PH01000313G0910, PH01000314G0470, PH01000315G0170, PH01000316G0160, PH01000320G0610, PH01000322G0510, PH01000323G0330, PH01000325G0810, PH01000331G0210, PH01000331G0680, PH01000337G0560, PH01000339G0020, PH01000340G1000, PH01000341G0880,
PH01000341G0890, PH01000344G0180, PH01000345G0130, PH01000345G0560, PH01000346G0510, PH01000346G0710, PH01000348G0270, PH01000349G0130, PH01000349G0410, PH01000349G1160, PH01000353G0960, PH01000355G0530, PH01000355G0940, PH01000356G0190, PH01000356G0620, PH01000356G1050, PH01000356G1080, PH01000357G1040, PH01000360G1030, PH01000361G0360, PH01000361G0630, PH01000363G0960, PH01000365G0690, PH01000365G1080, PH01000366G0210,
PH01000370G0980, PH01000376G0100, PH01000378G0150, PH01000378G0530, PH01000379G0610, PH01000382G0160, PH01000384G0030, PH01000387G0100, PH01000390G0450, PH01000391G0210, PH01000391G0470, PH01000391G0480, PH01000393G0840, PH01000395G0460, PH01000397G0420, PH01000397G0550, PH01000404G0050, PH01000404G0960, PH01000407G0960, PH01000414G0890, PH01000418G0440, PH01000425G0550, PH01000426G0650, PH01000429G0610, PH01000431G0620,
PH01000435G0670, PH01000436G0750, PH01000437G0470, PH01000438G0400, PH01000441G0440, PH01000444G0380, PH01000444G0820, PH01000449G0040, PH01000454G0080, PH01000455G0230, PH01000456G0330, PH01000456G0850, PH01000457G0960, PH01000459G0310, PH01000459G0730, PH01000460G0750, PH01000461G0070, PH01000462G0690, PH01000466G0180, PH01000468G0410, PH01000474G0570, PH01000478G0330, PH01000478G0610, PH01000478G1050, PH01000481G0620,
PH01000491G0570, PH01000493G0150, PH01000498G0340, PH01000502G0660, PH01000510G0020, PH01000511G0150, PH01000511G0390, PH01000512G0130, PH01000513G0590, PH01000525G0560, PH01000525G0570, PH01000525G0680, PH01000530G0310, PH01000530G0450, PH01000533G0780, PH01000534G0050, PH01000535G0260, PH01000551G0210, PH01000551G0540, PH01000551G0810, PH01000552G0300, PH01000553G0030, PH01000553G0220, PH01000553G0290, PH01000562G0840,
PH01000563G0620, PH01000564G0180, PH01000565G0230, PH01000567G0090, PH01000570G0480, PH01000571G0120, PH01000571G0500, PH01000571G0610, PH01000573G0670, PH01000576G0330, PH01000577G0310, PH01000578G0740, PH01000579G0490, PH01000580G0830, PH01000581G0860, PH01000587G0430, PH01000588G0040, PH01000591G0880, PH01000592G0420, PH01000594G0730, PH01000596G0120, PH01000597G0060, PH01000599G0060, PH01000603G0050, PH01000605G0330,
PH01000606G0690, PH01000609G0150, PH01000611G0090, PH01000612G0250, PH01000613G0470, PH01000614G0780, PH01000617G0160, PH01000617G0530, PH01000618G0620, PH01000619G0130, PH01000621G0610, PH01000622G0030, PH01000622G0080, PH01000623G0350, PH01000623G0490, PH01000626G0150, PH01000634G0370, PH01000636G0440, PH01000638G0410, PH01000639G0480, PH01000639G0490, PH01000642G0530, PH01000653G0090, PH01000653G0240, PH01000656G0690,
PH01000659G0130, PH01000664G0210, PH01000664G0560, PH01000665G0570, PH01000672G0750, PH01000679G0100, PH01000679G0190, PH01000680G0690, PH01000683G0020, PH01000684G0090, PH01000684G0500, PH01000685G0290, PH01000690G0040, PH01000693G0330, PH01000695G0480, PH01000697G0310, PH01000705G0580, PH01000713G0090, PH01000716G0240, PH01000716G0600, PH01000718G0330, PH01000719G0680, PH01000721G0350, PH01000721G0380, PH01000727G0170,
PH01000732G0570, PH01000734G0060, PH01000734G0710, PH01000736G0660, PH01000739G0590, PH01000744G0380, PH01000745G0550, PH01000749G0070, PH01000750G0280, PH01000753G0200, PH01000755G0170, PH01000759G0260, PH01000778G0140, PH01000778G0190, PH01000779G0370, PH01000780G0120, PH01000784G0200, PH01000791G0850, PH01000792G0060, PH01000794G0630, PH01000797G0030, PH01000799G0330, PH01000801G0240, PH01000803G0040, PH01000803G0360,
PH01000804G0390, PH01000804G0400, PH01000804G0450, PH01000804G0610, PH01000811G0070, PH01000811G0740, PH01000815G0170, PH01000820G0110, PH01000822G0550, PH01000823G0340, PH01000825G0250, PH01000825G0440, PH01000826G0140, PH01000829G0320, PH01000829G0430, PH01000842G0310, PH01000846G0140, PH01000855G0040, PH01000866G0050, PH01000869G0510, PH01000871G0630, PH01000872G0140, PH01000875G0180, PH01000878G0100, PH01000885G0520,
PH01000885G0530, PH01000887G0660, PH01000890G0730, PH01000891G0360, PH01000894G0740, PH01000900G0290, PH01000901G0610, PH01000903G0370, PH01000906G0020, PH01000906G0070, PH01000908G0230, PH01000911G0310, PH01000922G0180, PH01000922G0370, PH01000930G0440, PH01000941G0100, PH01000949G0500, PH01000950G0220, PH01000951G0320, PH01000956G0430, PH01000960G0260, PH01000964G0510, PH01000970G0550, PH01000974G0590, PH01000978G0340,
PH01000983G0280, PH01000983G0460, PH01000985G0480, PH01000991G0110, PH01000991G0720, PH01000992G0320, PH01000994G0320, PH01000996G0330, PH01000997G0140, PH01001005G0460, PH01001006G0590, PH01001009G0140, PH01001010G0180, PH01001010G0500, PH01001015G0560, PH01001016G0360, PH01001030G0620, PH01001030G0640, PH01001031G0270, PH01001034G0180, PH01001038G0430, PH01001042G0500, PH01001046G0340, PH01001050G0360, PH01001054G0050,
PH01001056G0170, PH01001064G0140, PH01001064G0600, PH01001065G0210, PH01001070G0190, PH01001071G0340, PH01001081G0150, PH01001087G0530, PH01001088G0480, PH01001088G0490, PH01001090G0490, PH01001095G0560, PH01001098G0040, PH01001107G0540, PH01001117G0090, PH01001117G0110, PH01001119G0310, PH01001120G0310, PH01001125G0210, PH01001125G0270, PH01001131G0560, PH01001133G0100, PH01001139G0090, PH01001141G0110, PH01001143G0180,
PH01001149G0510, PH01001152G0430, PH01001153G0210, PH01001155G0170, PH01001155G0260, PH01001160G0010, PH01001162G0050, PH01001165G0130, PH01001166G0460, PH01001169G0110, PH01001173G0360, PH01001173G0590, PH01001177G0570, PH01001184G0320, PH01001184G0410, PH01001196G0200, PH01001199G0110, PH01001210G0240, PH01001213G0100, PH01001217G0570, PH01001219G0240, PH01001221G0130, PH01001227G0170, PH01001227G0300, PH01001228G0360,
PH01001229G0460, PH01001229G0470, PH01001233G0470, PH01001235G0340, PH01001238G0150, PH01001239G0420, PH01001240G0390, PH01001247G0400, PH01001251G0190, PH01001261G0140, PH01001263G0090, PH01001278G0230, PH01001281G0070, PH01001289G0520, PH01001295G0130, PH01001295G0520, PH01001295G0530, PH01001297G0530, PH01001298G0060, PH01001299G0200, PH01001300G0430, PH01001306G0160, PH01001311G0460, PH01001316G0020, PH01001316G0110,
PH01001318G0480, PH01001325G0590, PH01001326G0560, PH01001328G0200, PH01001329G0260, PH01001343G0440, PH01001357G0040, PH01001381G0520, PH01001390G0150, PH01001391G0160, PH01001406G0500, PH01001410G0050, PH01001415G0290, PH01001422G0240, PH01001438G0420, PH01001442G0110, PH01001446G0210, PH01001452G0310, PH01001457G0320, PH01001461G0500, PH01001464G0430, PH01001469G0060, PH01001474G0260, PH01001475G0470, PH01001478G0300,
PH01001480G0400, PH01001480G0410, PH01001481G0030, PH01001484G0310, PH01001489G0110, PH01001489G0370, PH01001490G0300, PH01001502G0010, PH01001505G0130, PH01001513G0210, PH01001516G0470, PH01001525G0080, PH01001528G0310, PH01001533G0300, PH01001535G0080, PH01001535G0090, PH01001537G0250, PH01001539G0060, PH01001539G0160, PH01001543G0160, PH01001546G0080, PH01001549G0090, PH01001552G0320, PH01001553G0040, PH01001556G0450,
PH01001558G0210, PH01001559G0390, PH01001561G0390, PH01001566G0090, PH01001567G0450, PH01001572G0470, PH01001573G0200, PH01001582G0180, PH01001586G0270, PH01001592G0340, PH01001592G0360, PH01001601G0220, PH01001608G0180, PH01001617G0220, PH01001634G0120, PH01001634G0130, PH01001636G0330, PH01001641G0030, PH01001646G0070, PH01001646G0220, PH01001652G0020, PH01001652G0260, PH01001656G0370, PH01001659G0060, PH01001672G0340,
PH01001672G0380, PH01001677G0420, PH01001681G0100, PH01001683G0200, PH01001683G0210, PH01001683G0270, PH01001686G0270, PH01001695G0020, PH01001698G0420, PH01001707G0480, PH01001715G0080, PH01001724G0210, PH01001725G0030, PH01001725G0200, PH01001743G0200, PH01001762G0060, PH01001762G0220, PH01001763G0240, PH01001765G0250, PH01001773G0040, PH01001783G0090, PH01001785G0100, PH01001789G0410, PH01001790G0060, PH01001795G0370,
PH01001796G0260, PH01001798G0090, PH01001798G0110, PH01001799G0110, PH01001799G0390, PH01001805G0050, PH01001806G0140, PH01001810G0360, PH01001814G0430, PH01001819G0320, PH01001821G0140, PH01001827G0220, PH01001837G0170, PH01001842G0180, PH01001851G0060, PH01001852G0110, PH01001853G0280, PH01001855G0020, PH01001855G0140, PH01001863G0240, PH01001865G0320, PH01001881G0200, PH01001891G0370, PH01001900G0280, PH01001902G0120,
PH01001910G0040, PH01001912G0320, PH01001935G0070, PH01001938G0310, PH01001939G0270, PH01001947G0330, PH01001949G0050, PH01001951G0130, PH01001955G0160, PH01001963G0340, PH01001971G0260, PH01001982G0160, PH01001984G0250, PH01001985G0370, PH01001994G0060, PH01001995G0090, PH01002002G0290, PH01002017G0040, PH01002039G0060, PH01002041G0130, PH01002043G0110, PH01002049G0060, PH01002057G0150, PH01002057G0300, PH01002058G0310,
PH01002083G0210, PH01002083G0220, PH01002092G0060, PH01002098G0290, PH01002103G0190, PH01002110G0080, PH01002111G0010, PH01002115G0100, PH01002121G0090, PH01002126G0250, PH01002136G0280, PH01002143G0220, PH01002144G0270, PH01002146G0170, PH01002160G0250, PH01002165G0030, PH01002166G0360, PH01002184G0350, PH01002189G0080, PH01002206G0170, PH01002226G0110, PH01002233G0330, PH01002251G0250, PH01002261G0130, PH01002263G0240,
PH01002268G0030, PH01002284G0210, PH01002285G0270, PH01002302G0070, PH01002302G0120, PH01002330G0330, PH01002335G0210, PH01002350G0210, PH01002352G0020, PH01002382G0040, PH01002397G0060, PH01002405G0230, PH01002409G0320, PH01002417G0180, PH01002417G0210, PH01002419G0160, PH01002431G0090, PH01002432G0280, PH01002434G0010, PH01002445G0200, PH01002447G0130, PH01002461G0110, PH01002473G0110, PH01002476G0070, PH01002486G0060,
PH01002491G0180, PH01002515G0090, PH01002517G0190, PH01002520G0130, PH01002521G0060, PH01002522G0080, PH01002524G0200, PH01002529G0020, PH01002530G0020, PH01002538G0170, PH01002561G0170, PH01002561G0340, PH01002563G0120, PH01002568G0190, PH01002570G0180, PH01002571G0180, PH01002600G0250, PH01002608G0210, PH01002610G0060, PH01002627G0070, PH01002635G0220, PH01002648G0160, PH01002652G0230, PH01002653G0190, PH01002653G0280,
PH01002683G0240, PH01002699G0070, PH01002703G0160, PH01002704G0080, PH01002721G0050, PH01002740G0150, PH01002763G0330, PH01002770G0070, PH01002777G0140, PH01002784G0250, PH01002785G0230, PH01002792G0200, PH01002792G0260, PH01002795G0050, PH01002808G0140, PH01002809G0270, PH01002828G0080, PH01002828G0210, PH01002843G0210, PH01002855G0120, PH01002864G0100, PH01002866G0210, PH01002868G0220, PH01002872G0260, PH01002884G0140,
PH01002892G0220, PH01002909G0090, PH01002921G0160, PH01002925G0140, PH01002958G0060, PH01002966G0070, PH01002972G0210, PH01002996G0240, PH01002998G0230, PH01003006G0150, PH01003008G0100, PH01003016G0230, PH01003018G0200, PH01003082G0170, PH01003098G0030, PH01003109G0020, PH01003109G0100, PH01003130G0070, PH01003130G0250, PH01003139G0250, PH01003143G0090, PH01003143G0160, PH01003150G0240, PH01003158G0040, PH01003163G0210,
PH01003170G0110, PH01003175G0090, PH01003181G0130, PH01003185G0130, PH01003200G0130, PH01003272G0030, PH01003290G0220, PH01003333G0130, PH01003348G0060, PH01003353G0020, PH01003373G0060, PH01003384G0150, PH01003388G0050, PH01003390G0120, PH01003396G0070, PH01003409G0200, PH01003436G0100, PH01003451G0050, PH01003465G0180, PH01003506G0070, PH01003525G0130, PH01003531G0040, PH01003553G0160, PH01003590G0060, PH01003592G0080,
PH01003600G0090, PH01003602G0130, PH01003627G0110, PH01003638G0010, PH01003645G0160, PH01003648G0100, PH01003662G0020, PH01003664G0110, PH01003704G0250, PH01003710G0040, PH01003718G0150, PH01003768G0040, PH01003768G0080, PH01003797G0070, PH01003816G0080, PH01003824G0050, PH01003832G0100, PH01003832G0110, PH01003859G0110, PH01003905G0050, PH01003906G0130, PH01003916G0020, PH01003937G0040, PH01003953G0070, PH01003994G0080,
PH01004022G0070, PH01004029G0130, PH01004103G0140, PH01004248G0150, PH01004284G0100, PH01004370G0070, PH01004397G0030, PH01004428G0140, PH01004434G0140, PH01004447G0090, PH01004484G0060, PH01004525G0030, PH01004525G0040, PH01004528G0020, PH01004528G0030, PH01004545G0120, PH01004574G0080, PH01004624G0120, PH01004634G0020, PH01004637G0120, PH01004643G0060, PH01004673G0060, PH01004676G0030, PH01004681G0060, PH01004727G0150,
PH01004796G0120, PH01004827G0080, PH01004857G0050, PH01004889G0010, PH01004950G0030, PH01004953G0070, PH01004977G0070, PH01004984G0010, PH01004990G0030, PH01005027G0020, PH01005032G0040, PH01005081G0040, PH01005130G0050, PH01005189G0010, PH01005222G0050, PH01005233G0060, PH01005264G0050, PH01005328G0010, PH01005435G0020, PH01005541G0030, PH01005548G0050, PH01005628G0020, PH01005660G0030, PH01005676G0050, PH01005732G0060,
PH01005758G0020, PH01005934G0020, PH01005976G0040, PH01005993G0070, PH01006019G0010, PH01006031G0030, PH01006058G0030, PH01006158G0060, PH01006302G0070, PH01006306G0030, PH01006349G0040, PH01006577G0030, PH01006628G0060, PH01006931G0030, PH01007320G0040, PH01007983G0020, PH01008466G0020, PH01009158G0010, PH01009877G0010, PH01016771G0010, PH01021661G0010, PH01025660G0010, PH01046548G0010, PH01046747G0010, PH01073698G0010,
PH01081018G0010, PH01084927G0010, PH01086369G0010, PH01096535G0010, PH01109734G0010, PH01210430G0010, PH01226593G0010

Regulon: PH01001418G0330 targets
